Organism: Zea mays CML228
Source: MaizeGDB_E2P2_CML228 E2P2 pathway table (computationally predicted pathway/genome database)

Steps:
1. a tetrahydrofolate + ATP + formate <=> an N10-formyltetrahydrofolate + ADP + phosphate (EC 6.3.4.3)
   enzyme: formate--tetrahydrofolate ligase, encoded by Zm00022ab320470
2. an N10-formyltetrahydrofolate + H+ <=> a 5,10-methenyltetrahydrofolate + H2O (EC 3.5.4.9)
   enzyme: methenyltetrahydrofolate cyclohydrolase, encoded by Zm00022ab099000, Zm00022ab210900, Zm00022ab360430
3. a 5,10-methenyltetrahydrofolate + NADPH <=> a 5,10-methylenetetrahydrofolate + NADP+ (EC 1.5.1.5)
   enzyme: methylenetetrahydrofolate dehydrogenase (NADP(+)), encoded by Zm00022ab099000, Zm00022ab210900, Zm00022ab360430

Genes (4): Zm00022ab320470, Zm00022ab099000, Zm00022ab210900, Zm00022ab360430

Pathway name: formate assimilation into 5,10-methylenetetrahydrofolate

Identifier: PWY-1722
Pathway class: C1 Compound Utilization and Assimilation
Linked pathways: an N10-formyltetrahydrofolate -> 5-aminoimidazole ribonucleotide biosynthesis I
Evidence in the reference record: computational

Summary (from the reference record of this pathway):
General Background The transfer of one-carbon units is essential in several pathways of cellular metabolism. In many of these processes, one-carbon transfers are mediated by the coenzyme tetrahydrofolate (THF). Modified derivatives of THF supply the activated one-carbon units required for the biosynthesis of purines, thymidylate, L-methionine, L-histidine, (R)-pantothenate, and formylmethionyl-tRNAfmet. Various catabolic reactions generate specific one-carbon derivatives of THF, which are then interconverted between different oxidation states. The enzymes involved are EC 6.3.4.3, formate—tetrahydrofolate ligase, EC 3.5.4.9, methenyltetrahydrofolate cyclohydrolase, and EC 1.5.1.5, methylenetetrahydrofolate dehydrogenase (NADP+). In many eukaryotes (plants excluded) these three activities are catalyzed by a single trifunctional enzyme known as the C1-THF synthase. In the yeast Saccharomyces cerevisiae it has been shown that two forms of this enzyme exist - a cytosolic enzyme, and a mitochondrial enzyme [PMID 2836393]. About this pathway in methylotrophs Methylotrophic bacteria produce very large amounts of formaldehyde, which serves as a central intermediate in biosynthesis. It has been suggested that the formaldehyde concentration in the cytoplasm of a methylotroph would rise to 100mM in less than 1 minute if formaldehyde consumption would stop [PMID 11073907]. Several different pathways for Formaldehyde Oxidation are known in bacteria, encoded by unrelated or distantly related genes. In a pathway of major importance in methylotrophs, formaldehyde is converted to formate by enzymes that utilize the "archaea-like" cofactor tetrahydromethanopterin (H4MPT) (see formaldehyde oxidation V (H4MPT pathway)). The formate is then directed to the serine cycle for biosynthesis of metabolic building blocks. This pathway is utilized in methylotrophs for the assimilation of the formate into 5,10-methylene-tetrahydrofolate, which is fed to the serine cycle [PMID 14645277]. Note that the tetrahydrofolate-based pathway shown here is a major biosynthetic pathway, while the tetrahydromethanopterin pathway is used mostly for the generation of reducing power and ATP.
